L-phenylalanine biosynthesis in Acetobacterium woodii DSM 1030

Class: Amino-acid biosynthesis. Proteins placed by automatic annotation (unreviewed entries).

Sub-pathway: phenylpyruvate from prephenate
Step 1 of 1: prephenate dehydratase (EC 4.2.1.51). Genes: pheA1 (Awo_c08570, H6LB96)
  prephenate + H(+) = 3-phenylpyruvate + CO2 + H2O [RHEA:21648]
